A KEGG organism pathway
Organism: Ponticoccus alexandrii (Prokaryotes > Bacteria > Alphaproteobacteria > Ponticoccus)
The steps and any description are KEGG's general ones. This genome's genes are matched to them by orthology.

[Reaction sequence 1]
1) L-Glutamate => gamma-L-Glutamyl-L-cysteine. ATP + L-Glutamate + L-Cysteine <=> ADP + Orthophosphate + gamma-L-Glutamyl-L-cysteine (R00894, EC 6.3.2.2). Catalysed by glutamate---cysteine ligase: GQA70_03245.
2) gamma-L-Glutamyl-L-cysteine => Glutathione. ATP + gamma-L-Glutamyl-L-cysteine + Glycine <=> ADP + Orthophosphate + Glutathione (R00497, EC 6.3.2.3). Catalysed by glutathione synthase: gshB (GQA70_16280).

[Further reactions]
- 5-Oxoproline => L-Glutamate. ATP + 5-Oxoproline + 2 H2O <=> ADP + Orthophosphate + L-Glutamate (R00251, EC 3.5.2.9). Catalysed by 5-oxoprolinase (ATP-hydrolysing) subunit A: pxpA (GQA70_05920).
- NADPH + Glutathione disulfide => NADP+ + Glutathione. 2 Glutathione + NADP+ <=> Glutathione disulfide + NADPH + H+ (R00115, EC 1.8.1.7). Catalysed by glutathione reductase (NADPH): GQA70_06255.
- Glutathione => Glutathione disulfide. Hydrogen peroxide + 2 Glutathione <=> Glutathione disulfide + 2 H2O (R00274, EC 1.11.1.9). Catalysed by glutathione peroxidase: GQA70_06360.
- Glutathione => Cys-Gly + L-Glutamate. Glutathione + H2O <=> Cys-Gly + L-Glutamate (R00494, EC 3.4.19.13). Catalysed by gamma-glutamyltranspeptidase / glutathione hydrolase: GQA70_03250, ggt (GQA70_18465).
- Cys-Gly => Glycine + L-Cysteine. Cys-Gly + H2O <=> L-Cysteine + Glycine (R00899, EC 3.4.11.1, 3.4.11.2). Catalysed by leucyl aminopeptidase: GQA70_01675, GQA70_07995; aminopeptidase N: pepN (GQA70_12680).
- Glutathione + L-Amino acid => (5-L-Glutamyl)-L-amino acid + Cys-Gly. Glutathione + L-Amino acid <=> Cys-Gly + (5-L-Glutamyl)-L-amino acid (R01262, EC 2.3.2.2). Catalysed by gamma-glutamyltranspeptidase / glutathione hydrolase: GQA70_03250, ggt.
- RX + Glutathione => R-S-Glutathione. RX + Glutathione <=> Halide + R-S-Glutathione (R03522, EC 2.5.1.18). Catalysed by glutathione S-transferase: GQA70_03420, GQA70_20030, GQA70_11110, GQA70_11765, GQA70_11960, GQA70_16265.
- R-S-Glutathione => R-S-Cysteinylglycine + L-Glutamate. R-S-Glutathione + H2O <=> R-S-Cysteinylglycine + L-Glutamate (R03916, EC 2.3.2.2). Catalysed by gamma-glutamyltranspeptidase / glutathione hydrolase: GQA70_03250, ggt.
- R-S-Cysteinylglycine => S-Substituted L-cysteine + Glycine. R-S-Cysteinylglycine + H2O <=> S-Substituted L-cysteine + Glycine (R04951, EC 3.4.11.1, 3.4.11.2). Catalysed by leucyl aminopeptidase: GQA70_01675, GQA70_07995; aminopeptidase N: pepN.
- Glutathione <=> Cys-Gly + 5-Oxoproline (R11861, EC 4.3.2.7). Catalysed by glutathione-specific gamma-glutamylcyclotransferase: GQA70_17925.
- Glutathione => Glutathione disulfide. 2 Glutathione + ROOH <=> Glutathione disulfide + H2O + ROH (R12578, EC 1.11.1.27). Catalysed by glutaredoxin/glutathione-dependent peroxiredoxin: GQA70_03600.
- NADP+ => NADPH. Isocitrate + NADP+ <=> 2-Oxoglutarate + CO2 + NADPH + H+ (R00267, EC 1.1.1.42). Catalysed by isocitrate dehydrogenase: GQA70_18200, GQA70_09325.
- NADP+ => NADPH. beta-D-Glucose 6-phosphate + NADP+ <=> D-Glucono-1,5-lactone 6-phosphate + NADPH + H+ (R02736, EC 1.1.1.363, 1.1.1.49). Catalysed by glucose-6-phosphate 1-dehydrogenase: zwf (GQA70_08325).
- L-Ornithine => Putrescine. L-Ornithine <=> Putrescine + CO2 (R00670, EC 4.1.1.17). Catalysed by ornithine decarboxylase: GQA70_13305.

Name of this pathway: Glutathione metabolism - Ponticoccus alexandrii
KEGG pathway palx00480
Class: Metabolism > Metabolism of other amino acids

[Modules complete in this genome]
- Glutathione biosynthesis, glutamate => glutathione (M00118)
